Organism: Chondrus crispus
Source: MapMan bin assignment (Mercator4 X4, Ensembl Plants 39)

Genes assigned to this bin (1):
- CHC_T00003258001 (hypothetical protein)

MapMan bin: RNA biosynthesis > RNA polymerase II-dependent transcription > pre-initiation complex > TFIIh basal transcription factor complex > SSL2/XPB-type subunit
Identifier: 15.3.2.6.3
Parent bin: RNA biosynthesis > RNA polymerase II-dependent transcription > pre-initiation complex > TFIIh basal transcription factor complex
